Lipid IV(A) biosynthesis in Caballeronia arvi

Class: Glycolipid biosynthesis. Proteins placed by automatic annotation (unreviewed entries).

Sub-pathway: lipid IV(A) from (3R)-3-hydroxytetradecanoyl-[acyl-carrier-protein] and UDP-N-acetyl-alpha-D-glucosamine
Step 1 of 6: acyl-[acyl-carrier-protein]--UDP-N-acetylglucosamine O-acyltransferase (EC 2.3.1.129). Genes: lpxA (AWB74_04370, A0A158JV78)
  a (3R)-hydroxyacyl-[ACP] + UDP-N-acetyl-alpha-D-glucosamine = a UDP-3-O-[(3R)-3-hydroxyacyl]-N-acetyl-alpha-D-glucosamine + holo-[ACP] [RHEA:67812]
Step 2 of 6: UDP-3-O-acyl-N-acetylglucosamine deacetylase (EC 3.5.1.108). Genes: lpxC (AWB74_07352, A0A158KYU2)
  a UDP-3-O-[(3R)-3-hydroxyacyl]-N-acetyl-alpha-D-glucosamine + H2O = a UDP-3-O-[(3R)-3-hydroxyacyl]-alpha-D-glucosamine + acetate [RHEA:67816]
Step 4 of 6: UDP-2,3-diacylglucosamine diphosphatase (EC 3.6.1.54). Genes: lpxH (AWB74_02266, A0A158HXC4)
  UDP-2-N,3-O-bis[(3R)-3-hydroxytetradecanoyl]-alpha-D-glucosamine + H2O = 2-N,3-O-bis[(3R)-3-hydroxytetradecanoyl]-alpha-D-glucosaminyl 1-phosphate + UMP + 2 H(+) [RHEA:25213]
Step 6 of 6: tetraacyldisaccharide 4'-kinase (EC 2.7.1.130). Genes: lpxK (AWB74_03772, A0A158JD36)
  a lipid A disaccharide + ATP = a lipid IVA + ADP + H(+) [RHEA:67840]
